Pathway: Pentose and glucuronate interconversions - Campylobacter lanienae
KEGG pathway clx00040
Organism: Campylobacter lanienae (Prokaryotes > Bacteria > Campylobacterota > Campylobacter)
The steps and any description are KEGG's general ones. This genome's genes are matched to them by orthology.
Class: Metabolism > Carbohydrate metabolism

Reactions
  D-Glucose 1-phosphate => UDP-glucose. UTP + D-Glucose 1-phosphate <=> Diphosphate + UDP-glucose (R00289, EC 2.7.7.9). Catalysed by UTP--glucose-1-phosphate uridylyltransferase: galU (CLAN_0640).
  D-Ribulose 5-phosphate <=> D-Xylulose 5-phosphate (R01529, EC 5.1.3.1). Catalysed by ribulose-phosphate 3-epimerase: rpe (CLAN_0857).
  D-Ribulose 1-phosphate <=> Glycerone phosphate + Glycolaldehyde (R12696, EC 4.1.2.17). Catalysed by L-fuculose-phosphate aldolase: CLAN_0540.
